Fatty acid biosynthesis in Streptomyces agglomeratus

Class: Lipid metabolism. Proteins placed by automatic annotation (unreviewed entries).

Member: beta-ketoacyl-[acyl-carrier-protein] synthase III (EC 2.3.1.180). Genes: fabH (AS594_06440, A0A1E5P4B4), fabH (AS594_23595, A0A1E5PBV3)
  malonyl-[ACP] + acetyl-CoA + H(+) = 3-oxobutanoyl-[ACP] + CO2 + CoA [RHEA:12080]
Member: 3-oxoacyl-[acyl-carrier-protein] reductase (EC 1.1.1.100). Genes: AS594_26715 (A0A1E5PDE7)
  a (3R)-hydroxyacyl-[ACP] + NADP(+) = a 3-oxoacyl-[ACP] + NADPH + H(+) [RHEA:17397]
Member: beta-ketoacyl-[acyl-carrier-protein] synthase I (EC 2.3.1.41); beta-ketoacyl-[acyl-carrier-protein] synthase II (EC 2.3.1.179). Genes: AS594_23585 (A0A1E5PBT3), AS594_29480 (A0A1E5PER3)
  a fatty acyl-[ACP] + malonyl-[ACP] + H(+) = a 3-oxoacyl-[ACP] + holo-[ACP] + CO2 [RHEA:22836]
  (9Z)-hexadecenoyl-[ACP] + malonyl-[ACP] + H(+) = 3-oxo-(11Z)-octadecenoyl-[ACP] + holo-[ACP] + CO2 [RHEA:55040]
Other members. Genes: acpP (AS594_23590, A0A1E5PBY4), acpP (AS594_29475, A0A1E5PEU0)
